One subsystem of EMBL GEMs Micromonospora yangpuensis DSM 45577, a genome-scale metabolic model of Micromonospora yangpuensis DSM 45577: 100 reactions and 68 genes.
The model file names no subsystems; reactions are grouped by the subsystem or pathway that their identifiers have in BiGG, VMH, KEGG or MetaCyc, so a group may be only a fragment of its pathway.

1. 1,2 diacylglycerol transport via flipping (periplasm to cytoplasm, n-C12:0)
   1,2-Diacyl-sn-glycerol (didodecanoyl, n-C12:0) [periplasm] -> 1,2-Diacyl-sn-glycerol (didodecanoyl, n-C12:0) [cytosol]

2. 1,2 diacylglycerol transport via flipping (periplasm to cytoplasm, n-C14:0)
   1,2-Diacyl-sn-glycerol (ditetradecanoyl, n-C14:0) [periplasm] -> 1,2-Diacyl-sn-glycerol (ditetradecanoyl, n-C14:0) [cytosol]

3. 1,2 diacylglycerol transport via flipping (periplasm to cytoplasm, n-C14:1)
   1,2-Diacyl-sn-glycerol (ditetradec-7-enoyl, n-C14:1) [periplasm] -> 1,2-Diacyl-sn-glycerol (ditetradec-7-enoyl, n-C14:1) [cytosol]

4. 1,2 diacylglycerol transport via flipping (periplasm to cytoplasm, n-C16:0)
   1,2-Diacyl-sn-glycerol (dihexadecanoyl, n-C16:0) [periplasm] -> 1,2-Diacyl-sn-glycerol (dihexadecanoyl, n-C16:0) [cytosol]

5. 1,2 diacylglycerol transport via flipping (periplasm to cytoplasm, n-C16:1)
   1,2-Diacyl-sn-glycerol (dihexadec-9-enoyl, n-C16:1) [periplasm] -> 1,2-Diacyl-sn-glycerol (dihexadec-9-enoyl, n-C16:1) [cytosol]

6. 1,2 diacylglycerol transport via flipping (periplasm to cytoplasm, n-C18:0)
   1,2-Diacyl-sn-glycerol (dioctadecanoyl, n-C18:0) [periplasm] -> 1,2-Diacyl-sn-glycerol (dioctadecanoyl, n-C18:0) [cytosol]

7. 1,2 diacylglycerol transport via flipping (periplasm to cytoplasm, n-C18:1)
   1,2-Diacyl-sn-glycerol (dioctadec-11-enoyl, n-C18:1) [periplasm] -> 1,2-Diacyl-sn-glycerol (dioctadec-11-enoyl, n-C18:1) [cytosol]

8. 2-Acyl-sn-glycero-3-phosphoethanolamine (n-C12:0) transporter via facilitated diffusion (periplasm)
   2-Acyl-sn-glycero-3-phosphoethanolamine (n-C12:0) [periplasm] -> 2-Acyl-sn-glycero-3-phosphoethanolamine (n-C12:0) [cytosol]

9. 2-Acyl-sn-glycero-3-phosphoethanolamine (n-C14:0) transporter via facilitated diffusion (periplasm)
   2-Acyl-sn-glycero-3-phosphoethanolamine (n-C14:0) [periplasm] -> 2-Acyl-sn-glycero-3-phosphoethanolamine (n-C14:0) [cytosol]

10. 2-Acyl-sn-glycero-3-phosphoethanolamine (n-C14:1) transporter via facilitated diffusion (periplasm)
   2-Acyl-sn-glycero-3-phosphoethanolamine (n-C14:1) [periplasm] -> 2-Acyl-sn-glycero-3-phosphoethanolamine (n-C14:1) [cytosol]

11. 2-Acyl-sn-glycero-3-phosphoethanolamine (n-C16:1) transporter via facilitated diffusion (periplasm)
   2-Acyl-sn-glycero-3-phosphoethanolamine (n-C16:1) [periplasm] -> 2-Acyl-sn-glycero-3-phosphoethanolamine (n-C16:1) [cytosol]

12. 2-Acyl-sn-glycero-3-phosphoethanolamine (n-C18:1) transporter via facilitated diffusion (periplasm)
   2-Acyl-sn-glycero-3-phosphoethanolamine (n-C18:1) [periplasm] -> 2-Acyl-sn-glycero-3-phosphoethanolamine (n-C18:1) [cytosol]

13. 2-Acyl-sn-glycero-3-phosphoglycerol (n-C12:0) transporter via facilitated diffusion (periplasm)
   2-Acyl-sn-glycero-3-phosphoglycerol (n-C12:0) [periplasm] -> 2-Acyl-sn-glycero-3-phosphoglycerol (n-C12:0) [cytosol]

14. 2-Acyl-sn-glycero-3-phosphoglycerol (n-C14:0) transporter via facilitated diffusion (periplasm)
   2-Acyl-sn-glycero-3-phosphoglycerol (n-C14:0) [periplasm] -> 2-Acyl-sn-glycero-3-phosphoglycerol (n-C14:0) [cytosol]

15. 2-Acyl-sn-glycero-3-phosphoglycerol (n-C14:1) transporter via facilitated diffusion (periplasm)
   2-Acyl-sn-glycero-3-phosphoglycerol (n-C14:1) [periplasm] -> 2-Acyl-sn-glycero-3-phosphoglycerol (n-C14:1) [cytosol]

16. 2-Acyl-sn-glycero-3-phosphoglycerol (n-C16:0) transporter via facilitated diffusion (periplasm)
   2-Acyl-sn-glycero-3-phosphoglycerol (n-C16:0) [periplasm] -> 2-Acyl-sn-glycero-3-phosphoglycerol (n-C16:0) [cytosol]

17. 2-Acyl-sn-glycero-3-phosphoglycerol (n-C16:1) transporter via facilitated diffusion (periplasm)
   2-Acyl-sn-glycero-3-phosphoglycerol (n-C16:1) [periplasm] -> 2-Acyl-sn-glycero-3-phosphoglycerol (n-C16:1) [cytosol]

18. 2-Acyl-sn-glycero-3-phosphoglycerol (n-C18:0) transporter via facilitated diffusion (periplasm)
   2-Acyl-sn-glycero-3-phosphoglycerol (n-C18:0) [periplasm] -> 2-Acyl-sn-glycero-3-phosphoglycerol (n-C18:0) [cytosol]

19. 2-Acyl-sn-glycero-3-phosphoglycerol (n-C18:1) transporter via facilitated diffusion (periplasm)
   2-Acyl-sn-glycero-3-phosphoglycerol (n-C18:1) [periplasm] -> 2-Acyl-sn-glycero-3-phosphoglycerol (n-C18:1) [cytosol]

20. 4 hydroxyphenylacetate transport in via proton symport periplasm
   H+ [periplasm] + 4-Hydroxyphenylacetate [periplasm] -> H+ [cytosol] + 4-Hydroxyphenylacetate [cytosol]
   Genes: WP_091434395.1

21. Acetate reversible transport via proton symport (periplasm)
   Acetate [periplasm] + H+ [periplasm] <-> Acetate [cytosol] + H+ [cytosol]
   Genes: WP_091445657.1

22. Na+/Acetate symport (periplasm)
   Acetate [periplasm] + Sodium [periplasm] <-> Acetate [cytosol] + Sodium [cytosol]
   Genes: WP_091445657.1

23. D-alanyl-D-alanine (DalaDala) transport via ABC system (periplasm)
   ATP [cytosol] + H2O [cytosol] + D-Alanyl-D-alanine [periplasm] -> ADP [cytosol] + D-Alanyl-D-alanine [cytosol] + H+ [cytosol] + Phosphate [cytosol]
   Genes: (WP_091437628.1 and WP_091438285.1 and WP_091438292.1 and WP_091440778.1 and WP_091447018.1) or (WP_091438292.1 and WP_091440340.1 and WP_091443611.1 and WP_091445257.1 and WP_091445258.1) or (WP_091438292.1 and WP_091443611.1 and WP_091443616.1 and WP_091445257.1 and WP_091445258.1) or (WP_091442007.1 and WP_091443611.1 and WP_091443616.1 and WP_091445257.1 and WP_091445258.1)

24. L-aspartate transport in via proton symport (periplasm)
   L-Aspartate [periplasm] + H+ [periplasm] -> L-Aspartate [cytosol] + H+ [cytosol]
   Genes: WP_091435540.1

25. Butanesulfonate transport via ABC system (periplasm)
   ATP [cytosol] + H2O [cytosol] + Butanesulfonate [periplasm] -> ADP [cytosol] + Butanesulfonate [cytosol] + H+ [cytosol] + Phosphate [cytosol]
   Genes: (WP_091436989.1 and WP_091436992.1 and WP_091436995.1) or (WP_091436989.1 and WP_091436992.1 and WP_091438597.1) or (WP_091437977.1 and WP_091438190.1 and WP_091438193.1) or (WP_091437977.1 and WP_091438193.1 and WP_091446443.1) or (WP_091443390.1 and WP_091443393.1 and WP_091443920.1)

26. Butyrate transport via proton symport, reversible (periplasm)
   Butyrate (n-C4:0) [periplasm] + H+ [periplasm] <-> Butyrate (n-C4:0) [cytosol] + H+ [cytosol]
   Genes: WP_091445657.1

27. Butyrate transport via sodium symport (periplasm)
   Butyrate (n-C4:0) [periplasm] + Sodium [periplasm] -> Butyrate (n-C4:0) [cytosol] + Sodium [cytosol]
   Genes: WP_091445657.1

28. Benzaldehyde transport in via proton symport (periplasm)
   H+ [periplasm] + Benzaldehyde [periplasm] -> H+ [cytosol] + Benzaldehyde [cytosol]

29. Calcium transport via ABC system (periplasm), EC 3.6.3.8
   ATP [cytosol] + H2O [cytosol] + Calcium [periplasm] -> ADP [cytosol] + Calcium [cytosol] + H+ [cytosol] + Phosphate [cytosol]

30. Cellobiose transport via PEPPyr PTS
   Phosphoenolpyruvate [cytosol] + Cellobiose [extracellular space] -> Pyruvate [cytosol] + 6pgg c [cytosol]

31. Pyruvate reversible transport via proton symport (periplasm)
   H+ [periplasm] + Pyruvate [periplasm] <-> H+ [cytosol] + Pyruvate [cytosol]
   Genes: WP_091445657.1

32. L-Cysteinylglycine (Cys-Gly) transport via ABC system (periplasm)
   ATP [cytosol] + H2O [cytosol] + Cys-Gly [periplasm] -> ADP [cytosol] + Cys-Gly [cytosol] + H+ [cytosol] + Phosphate [cytosol]
   Genes: (WP_091438292.1 and WP_091440340.1 and WP_091443611.1 and WP_091445257.1 and WP_091445258.1) or (WP_091438292.1 and WP_091443611.1 and WP_091443616.1 and WP_091445257.1 and WP_091445258.1) or (WP_091442007.1 and WP_091443611.1 and WP_091443616.1 and WP_091445257.1 and WP_091445258.1)

33. Copper transport via ABC system (periplasm), EC 3.6.3.4
   ATP [cytosol] + H2O [cytosol] + Cu2+ [periplasm] -> ADP [cytosol] + Cu2+ [cytosol] + H+ [cytosol] + Phosphate [cytosol]
   Genes: WP_091442295.1 and WP_091442300.1 and WP_091447076.1

34. D-alanine transport in via proton symport (periplasm)
   D-Alanine [periplasm] + H+ [periplasm] -> D-Alanine [cytosol] + H+ [cytosol]

35. D-arabinose transport via proton antiport (periplasm)
   H+ [periplasm] + D Arabinose [cytosol] -> H+ [cytosol] + D Arabinose [periplasm]
   Genes: WP_091433424.1

36. Ethanesulfonate transport via ABC system (periplasm)
   ATP [cytosol] + H2O [cytosol] + Ethanesulfonate [periplasm] -> ADP [cytosol] + Ethanesulfonate [cytosol] + H+ [cytosol] + Phosphate [cytosol]
   Genes: (WP_091436989.1 and WP_091436992.1 and WP_091438597.1) or (WP_091437977.1 and WP_091438190.1 and WP_091438193.1) or (WP_091437977.1 and WP_091438193.1 and WP_091446443.1) or (WP_091438190.1 and WP_091438193.1 and WP_091438196.1) or (WP_091443390.1 and WP_091443393.1 and WP_091443920.1)

37. Fatty-acid--CoA ligase (butanoate transport via vectoral Co-A coupling)
   ATP [cytosol] + Coenzyme A [cytosol] + Butyrate (n-C4:0) [periplasm] + H+ [periplasm] -> AMP [cytosol] + Butanoyl-CoA [cytosol] + H+ [cytosol] + Diphosphate [cytosol]
   Genes: WP_091436185.1

38. Enterochelin transport2 via ABC system periplasm
   ATP [cytosol] + Enterochelin [cytosol] + H2O [cytosol] -> ADP [cytosol] + H+ [cytosol] + Phosphate [cytosol] + Enterochelin [periplasm]
   Genes: WP_091443536.1

39. D-fructose transport via PEP:Pyr PTS (periplasm)
   Phosphoenolpyruvate [cytosol] + D-Fructose [periplasm] -> D-Fructose 1-phosphate [cytosol] + Pyruvate [cytosol]

40. Sn-glycerol-3-phosphoethanolamine transport via ABC system (periplasm)
   ATP [cytosol] + H2O [cytosol] + Sn-Glycero-3-phosphoethanolamine [periplasm] -> ADP [cytosol] + Sn-Glycero-3-phosphoethanolamine [cytosol] + H+ [cytosol] + Phosphate [cytosol]
   Genes: (WP_091435738.1 and WP_091436884.1 and WP_091445825.1 and WP_091446373.1) or (WP_091436884.1 and WP_091441707.1 and WP_091446092.1 and WP_091446373.1) or (WP_091436884.1 and WP_091445825.1 and WP_091446092.1 and WP_091446373.1)

41. D-galactose transport via ABC system (periplasm), EC 3.6.3.17
   ATP [cytosol] + H2O [cytosol] + D-Galactose [periplasm] -> ADP [cytosol] + D-Galactose [cytosol] + H+ [cytosol] + Phosphate [cytosol]
   Genes: WP_091437843.1 and WP_091437846.1 and WP_091437849.1 and WP_091437852.1

42. D-glucose transport via ABC system (periplasm), EC 3.6.3.17
   ATP [cytosol] + H2O [cytosol] + D-Glucose [periplasm] -> ADP [cytosol] + D-Glucose [cytosol] + H+ [cytosol] + Phosphate [cytosol]
   Genes: WP_091440291.1 and WP_091440295.1 and WP_091445825.1 and WP_091446613.1

43. D-gluconate transport via proton symport, reversible (periplasm)
   D-Gluconate [periplasm] + H+ [periplasm] <-> D-Gluconate [cytosol] + H+ [cytosol]

44. D-glucuronate transport via proton symport, reversible (periplasm)
   D-Glucuronate [periplasm] + H+ [periplasm] <-> D-Glucuronate [cytosol] + H+ [cytosol]
   Genes: WP_091437865.1

45. L-glutamate transport via proton symport, reversible (periplasm)
   L-Glutamate [periplasm] + H+ [periplasm] <-> L-Glutamate [cytosol] + H+ [cytosol]
   Genes: WP_091435540.1

46. Sn-Glycerol 3-phosphate transport via ABC system (periplasm), EC 3.6.3.20
   ATP [cytosol] + H2O [cytosol] + Glycerol 3-phosphate [periplasm] -> ADP [cytosol] + Glycerol 3-phosphate [cytosol] + H+ [cytosol] + Phosphate [cytosol]
   Genes: (WP_091435738.1 and WP_091436884.1 and WP_091445825.1 and WP_091446373.1) or (WP_091436884.1 and WP_091441707.1 and WP_091446092.1 and WP_091446373.1) or (WP_091436884.1 and WP_091445825.1 and WP_091446092.1 and WP_091446373.1)

47. Glycerol transport via channel (periplasm)
   Glycerol [cytosol] <-> Glycerol [periplasm]
   Genes: none (spontaneous)

48. H2O transport via diffusion (periplasm)
   H2O [periplasm] <-> H2O [cytosol]
   Genes: WP_091434225.1 or WP_091435079.1 (can also be spontaneous)

49. Hexanoate transport via proton symport, reversible (periplasm)
   H+ [periplasm] + Hexanoate (n-C6:0) [periplasm] <-> H+ [cytosol] + Hexanoate (n-C6:0) [cytosol]

50. L-histidine transport via ABC system (periplasm), EC 3.6.3.21
   ATP [cytosol] + H2O [cytosol] + L-Histidine [periplasm] -> ADP [cytosol] + H+ [cytosol] + L-Histidine [cytosol] + Phosphate [cytosol]
   Genes: WP_091436654.1 and WP_091443127.1

51. 3-(3-hydroxyphenyl)propionate transport via proton symport, reversible (periplasm)
   3-(3-hydroxy-phenyl)propionate [periplasm] + H+ [periplasm] <-> 3-(3-hydroxy-phenyl)propionate [cytosol] + H+ [cytosol]
   Genes: WP_091435368.1 or WP_091442835.1

52. Isethionate transport via ABC system (periplasm)
   ATP [cytosol] + H2O [cytosol] + Isethionic acid [periplasm] -> ADP [cytosol] + H+ [cytosol] + Isethionic acid [cytosol] + Phosphate [cytosol]
   Genes: (WP_091436989.1 and WP_091436992.1 and WP_091436995.1) or (WP_091436989.1 and WP_091436992.1 and WP_091438597.1) or (WP_091437977.1 and WP_091438190.1 and WP_091438193.1) or (WP_091437977.1 and WP_091438193.1 and WP_091446443.1) or (WP_091438190.1 and WP_091438193.1 and WP_091438196.1) or (WP_091443390.1 and WP_091443393.1 and WP_091443920.1)

53. Melibiose transport in via symport (periplasm)
   H+ [periplasm] + Melibiose [periplasm] -> H+ [cytosol] + Melibiose [cytosol]
   Genes: WP_091444196.1

54. Methanesulfonate transport via ABC system (periplasm)
   ATP [cytosol] + H2O [cytosol] + Methanesulfonate [periplasm] -> ADP [cytosol] + H+ [cytosol] + Methanesulfonate [cytosol] + Phosphate [cytosol]
   Genes: (WP_091436989.1 and WP_091436992.1 and WP_091438597.1) or (WP_091437977.1 and WP_091438190.1 and WP_091438193.1) or (WP_091437977.1 and WP_091438193.1 and WP_091446443.1) or (WP_091438190.1 and WP_091438193.1 and WP_091438196.1) or (WP_091443390.1 and WP_091443393.1 and WP_091443920.1)

55. Phosphatidate transport via ABC system (n-C12:0, periplasm)
   ATP [cytosol] + H2O [cytosol] + 1,2-didodecanoyl-sn-glycerol 3-phosphate [cytosol] -> ADP [cytosol] + H+ [cytosol] + Phosphate [cytosol] + 1,2-didodecanoyl-sn-glycerol 3-phosphate [periplasm]
   Genes: WP_091446699.1

56. Phosphatidate transport via ABC system (n-C14:0, periplasm)
   ATP [cytosol] + H2O [cytosol] + 1,2-ditetradecanoyl-sn-glycerol 3-phosphate [cytosol] -> ADP [cytosol] + H+ [cytosol] + Phosphate [cytosol] + 1,2-ditetradecanoyl-sn-glycerol 3-phosphate [periplasm]
   Genes: WP_091446699.1

57. Phosphatidate transport via ABC system (n-C14:1, periplasm)
   ATP [cytosol] + H2O [cytosol] + 1,2-ditetradec-7-enoyl-sn-glycerol 3-phosphate [cytosol] -> ADP [cytosol] + H+ [cytosol] + Phosphate [cytosol] + 1,2-ditetradec-7-enoyl-sn-glycerol 3-phosphate [periplasm]
   Genes: WP_091446699.1

58. Phosphatidate transport via ABC system (n-C16:1, periplasm)
   ATP [cytosol] + H2O [cytosol] + 1,2-dihexadec-9-enoyl-sn-glycerol 3-phosphate [cytosol] -> ADP [cytosol] + H+ [cytosol] + Phosphate [cytosol] + 1,2-dihexadec-9-enoyl-sn-glycerol 3-phosphate [periplasm]
   Genes: WP_091446699.1

59. Phosphatidate transport via ABC system (n-C18:0, periplasm)
   ATP [cytosol] + H2O [cytosol] + 1,2-dioctadecanoyl-sn-glycerol 3-phosphate [cytosol] -> ADP [cytosol] + H+ [cytosol] + Phosphate [cytosol] + 1,2-dioctadecanoyl-sn-glycerol 3-phosphate [periplasm]
   Genes: WP_091446699.1

60. Phosphatidate transport via ABC system (n-C18:1, periplasm)
   ATP [cytosol] + H2O [cytosol] + 1,2-dioctadec-11-enoyl-sn-glycerol 3-phosphate [cytosol] -> ADP [cytosol] + H+ [cytosol] + Phosphate [cytosol] + 1,2-dioctadec-11-enoyl-sn-glycerol 3-phosphate [periplasm]
   Genes: WP_091446699.1

61. Phenylacetic acid transport via sodium symport MSF
   Sodium [periplasm] + Phenylacetic acid [periplasm] <-> Sodium [cytosol] + Phenylacetic acid [cytosol]

62. Phosphatidylethanolamine transport via ABC system (n-C12:0, periplasm)
   ATP [cytosol] + H2O [cytosol] + Phosphatidylethanolamine (didodecanoyl, n-C12:0) [cytosol] -> ADP [cytosol] + H+ [cytosol] + Phosphate [cytosol] + Phosphatidylethanolamine (didodecanoyl, n-C12:0) [periplasm]
   Genes: WP_091443532.1 or WP_091446699.1

63. Phosphatidylethanolamine transport via ABC system (n-C14:0, periplasm)
   ATP [cytosol] + H2O [cytosol] + Phosphatidylethanolamine (ditetradecanoyl, n-C14:0) [cytosol] -> ADP [cytosol] + H+ [cytosol] + Phosphate [cytosol] + Phosphatidylethanolamine (ditetradecanoyl, n-C14:0) [periplasm]
   Genes: WP_091446699.1

64. Phosphatidylethanolamine transport via ABC system (n-C14:1, periplasm)
   ATP [cytosol] + H2O [cytosol] + Phosphatidylethanolamine (ditetradec-7-enoyl, n-C14:1) [cytosol] -> ADP [cytosol] + H+ [cytosol] + Phosphate [cytosol] + Phosphatidylethanolamine (ditetradec-7-enoyl, n-C14:1) [periplasm]
   Genes: WP_091446699.1

65. Phosphatidylethanolamine transport via ABC system (n-C16:0, periplasm)
   ATP [cytosol] + H2O [cytosol] + Phosphatidylethanolamine (dihexadecanoyl, n-C16:0) [cytosol] -> ADP [cytosol] + H+ [cytosol] + Phosphate [cytosol] + Phosphatidylethanolamine (dihexadecanoyl, n-C16:0) [periplasm]
   Genes: WP_091443532.1 or WP_091446699.1

66. Phosphatidylethanolamine transport via ABC system (n-C16:1, periplasm)
   ATP [cytosol] + H2O [cytosol] + Phosphatidylethanolamine (dihexadec-9enoyl, n-C16:1) [cytosol] -> ADP [cytosol] + H+ [cytosol] + Phosphate [cytosol] + Phosphatidylethanolamine (dihexadec-9enoyl, n-C16:1) [periplasm]
   Genes: WP_091443532.1 or WP_091446699.1

67. Phosphatidylethanolamine transport via ABC system (n-C18:0, periplasm)
   ATP [cytosol] + H2O [cytosol] + Phosphatidylethanolamine (dioctadecanoyl, n-C18:0) [cytosol] -> ADP [cytosol] + H+ [cytosol] + Phosphate [cytosol] + Phosphatidylethanolamine (dioctadecanoyl, n-C18:0) [periplasm]
   Genes: WP_091443532.1 or WP_091446699.1

68. Phosphatidylethanolamine transport via ABC system (n-C18:1, periplasm)
   ATP [cytosol] + H2O [cytosol] + Phosphatidylethanolamine (dioctadec-11-enoyl, n-C18:1) [cytosol] -> ADP [cytosol] + H+ [cytosol] + Phosphate [cytosol] + Phosphatidylethanolamine (dioctadec-11-enoyl, n-C18:1) [periplasm]
   Genes: WP_091443532.1 or WP_091446699.1

69. Phosphatidylglycerol transport via ABC system (n-C12:0, periplasm)
   ATP [cytosol] + H2O [cytosol] + Phosphatidylglycerol (didodecanoyl, n-C12:0) [cytosol] -> ADP [cytosol] + H+ [cytosol] + Phosphate [cytosol] + Phosphatidylglycerol (didodecanoyl, n-C12:0) [periplasm]
   Genes: WP_091446699.1

70. Phosphatidylglycerol transport via ABC system (n-C14:0, periplasm)
   ATP [cytosol] + H2O [cytosol] + Phosphatidylglycerol (ditetradecanoyl, n-C14:0) [cytosol] -> ADP [cytosol] + H+ [cytosol] + Phosphate [cytosol] + Phosphatidylglycerol (ditetradecanoyl, n-C14:0) [periplasm]
   Genes: WP_091446699.1

71. Phosphatidylglycerol transport via ABC system (n-C14:1, periplasm)
   ATP [cytosol] + H2O [cytosol] + Phosphatidylglycerol (ditetradec-7-enoyl, n-C14:1) [cytosol] -> ADP [cytosol] + H+ [cytosol] + Phosphate [cytosol] + Phosphatidylglycerol (ditetradec-7-enoyl, n-C14:1) [periplasm]
   Genes: WP_091446699.1

72. Phosphatidylglycerol transport via ABC system (n-C16:0, periplasm)
   ATP [cytosol] + H2O [cytosol] + Phosphatidylglycerol (dihexadecanoyl, n-C16:0) [cytosol] -> ADP [cytosol] + H+ [cytosol] + Phosphate [cytosol] + Phosphatidylglycerol (dihexadecanoyl, n-C16:0) [periplasm]
   Genes: WP_091446699.1

73. Phosphatidylglycerol transport via ABC system (n-C16:1, periplasm)
   ATP [cytosol] + H2O [cytosol] + Phosphatidylglycerol (dihexadec-9-enoyl, n-C16:1) [cytosol] -> ADP [cytosol] + H+ [cytosol] + Phosphate [cytosol] + Phosphatidylglycerol (dihexadec-9-enoyl, n-C16:1) [periplasm]
   Genes: WP_091446699.1

74. Phosphatidylglycerol transport via ABC system (n-C18:0, periplasm)
   ATP [cytosol] + H2O [cytosol] + Phosphatidylglycerol (dioctadecanoyl, n-C18:0) [cytosol] -> ADP [cytosol] + H+ [cytosol] + Phosphate [cytosol] + Phosphatidylglycerol (dioctadecanoyl, n-C18:0) [periplasm]
   Genes: WP_091446699.1

75. Phosphatidylglycerol transport via ABC system (n-C18:1, periplasm)
   ATP [cytosol] + H2O [cytosol] + Phosphatidylglycerol (dioctadec-11-enoyl, n-C18:1) [cytosol] -> ADP [cytosol] + H+ [cytosol] + Phosphate [cytosol] + Phosphatidylglycerol (dioctadec-11-enoyl, n-C18:1) [periplasm]
   Genes: WP_091446699.1

76. Phosphatidylglycerophosphate transport via ABC system (n-C16:0, periplasm)
   ATP [cytosol] + H2O [cytosol] + Phosphatidylglycerophosphate (dihexadecanoyl, n-C16:0) [cytosol] -> ADP [cytosol] + H+ [cytosol] + Phosphate [cytosol] + Phosphatidylglycerophosphate (dihexadecanoyl, n-C16:0) [periplasm]
   Genes: WP_091443532.1 or WP_091446699.1

77. Protoheme transport via ABC system (periplasm), EC 3.6.3.41
   ATP [cytosol] + H2O [cytosol] + Protoheme [cytosol] -> ADP [cytosol] + H+ [cytosol] + Phosphate [cytosol] + Protoheme [periplasm]

78. Inorganic diphosphatase (one proton translocation) (periplasm), EC 3.6.1.1
   H2O [cytosol] + Diphosphate [cytosol] -> 2 Phosphate [cytosol] + H+ [periplasm]
   Genes: WP_091433564.1

79. H+/Propionate symporter (periplasm)
   H+ [periplasm] + Propionate (n-C3:0) [periplasm] -> H+ [cytosol] + Propionate (n-C3:0) [cytosol]
   Genes: WP_091445657.1

80. Na+/Propionate symporter (periplasm)
   Sodium [periplasm] + Propionate (n-C3:0) [periplasm] -> Sodium [cytosol] + Propionate (n-C3:0) [cytosol]
   Genes: WP_091445657.1

81. L-Prolinylglycine (Pro-Gly) transport via ABC system (periplasm)
   ATP [cytosol] + H2O [cytosol] + L-Prolinylglycine [periplasm] -> ADP [cytosol] + H+ [cytosol] + Phosphate [cytosol] + L-Prolinylglycine [cytosol]
   Genes: (WP_091438292.1 and WP_091440340.1 and WP_091443611.1 and WP_091445257.1 and WP_091445258.1) or (WP_091438292.1 and WP_091443611.1 and WP_091443616.1 and WP_091445257.1 and WP_091445258.1) or (WP_091442007.1 and WP_091443611.1 and WP_091443616.1 and WP_091445257.1 and WP_091445258.1)

82. Putrescine transport via ABC system (periplasm), EC 3.6.3.31
   ATP [cytosol] + H2O [cytosol] + Putrescine [periplasm] -> ADP [cytosol] + H+ [cytosol] + Phosphate [cytosol] + Putrescine [cytosol]
   Genes: WP_091437111.1

83. Putrescine transport in via proton symport
   H+ [periplasm] + Putrescine [periplasm] -> H+ [cytosol] + Putrescine [cytosol]
   Genes: WP_091434077.1

84. Pyruvate transport via sodium symport
   Sodium [periplasm] + Pyruvate [periplasm] -> Sodium [cytosol] + Pyruvate [cytosol]
   Genes: WP_091445657.1

85. D-ribose transport via ABC system (periplasm), EC 3.6.3.17
   ATP [cytosol] + H2O [cytosol] + D-Ribose [periplasm] -> ADP [cytosol] + H+ [cytosol] + Phosphate [cytosol] + D-Ribose [cytosol]
   Genes: WP_091442214.1 or (WP_091437843.1 and WP_091437846.1 and WP_091437849.1) or (WP_091437843.1 and WP_091437846.1 and WP_091437849.1 and WP_091437852.1)

86. Salmochelin S4 transport via ABC system periplasm
   ATP [cytosol] + H2O [cytosol] + Salmochelin-S4 [cytosol] -> ADP [cytosol] + H+ [cytosol] + Phosphate [cytosol] + Salmochelin-S4 [periplasm]
   Genes: WP_091443536.1

87. Spermidine transport out via proton antiport (periplasm)
   Spermidine [cytosol] + H+ [periplasm] -> H+ [cytosol] + Spermidine [periplasm]
   Genes: WP_091445226.1

88. Sulfoacetate transport via ABC system (periplasm)
   ATP [cytosol] + H2O [cytosol] + Sulfoacetate [periplasm] -> ADP [cytosol] + H+ [cytosol] + Phosphate [cytosol] + Sulfoacetate [cytosol]
   Genes: (WP_091437977.1 and WP_091438190.1 and WP_091438193.1) or (WP_091437977.1 and WP_091438193.1 and WP_091446443.1) or (WP_091443390.1 and WP_091443393.1 and WP_091443920.1)

89. D Tartrate facilitated transport periplasm
   D-tartrate [periplasm] <-> D-tartrate [cytosol]

90. Uracil transport in via proton symport (periplasm)
   H+ [periplasm] + Uracil [periplasm] -> H+ [cytosol] + Uracil [cytosol]
   Genes: WP_091436115.1

91. L-arginine transport via ABC system (periplasm), EC 3.6.3.21
   ATP [cytosol] + H2O [cytosol] + L-Arginine [periplasm] -> ADP [cytosol] + L-Arginine [cytosol] + H+ [cytosol] + Phosphate [cytosol]
   Genes: WP_091436654.1 and WP_091443127.1

92. L-arginine transport out via proton antiport (cytoplasm to periplasm)
   L-Arginine [cytosol] + H+ [periplasm] -> H+ [cytosol] + L-Arginine [periplasm]
   Genes: WP_091445961.1

93. Arsenate reversible transport via symport (periplasm)
   H+ [periplasm] + Arsenate [periplasm] <-> Arsenate [cytosol] + H+ [cytosol]
   Genes: WP_091444641.1

94. Arsenate transporter via sodium antiport (periplasm)
   Arsenate [cytosol] + Sodium [periplasm] -> Sodium [cytosol] + Arsenate [periplasm]

95. L-cysteine export via ABC system (cytoplasm to periplasm), EC 3.6.3.21
   ATP [cytosol] + L-Cysteine [cytosol] + H2O [cytosol] -> ADP [cytosol] + H+ [cytosol] + Phosphate [cytosol] + L-Cysteine [periplasm]
   Genes: WP_091440778.1 and WP_091445954.1

96. L-cysteine uptake via ABC system (periplasm), EC 3.6.3.21
   ATP [cytosol] + H2O [cytosol] + L-Cysteine [periplasm] -> ADP [cytosol] + L-Cysteine [cytosol] + H+ [cytosol] + Phosphate [cytosol]

97. Glutathione export via ABC system (cytoplasm to periplasm)
   ATP [cytosol] + Reduced glutathione [cytosol] + H2O [cytosol] -> ADP [cytosol] + H+ [cytosol] + Phosphate [cytosol] + Reduced glutathione [periplasm]
   Genes: WP_091446988.1 or (WP_091440778.1 and WP_091445954.1)

98. Reduced glutathione via ABC system (periplasm)
   ATP [cytosol] + H2O [cytosol] + Reduced glutathione [periplasm] -> ADP [cytosol] + Reduced glutathione [cytosol] + H+ [cytosol] + Phosphate [cytosol]
   Genes: (WP_091436974.1 and WP_091438285.1 and WP_091438292.1 and WP_091447018.1) or (WP_091436974.1 and WP_091438292.1 and WP_091442022.1 and WP_091447018.1)

99. L-lysine transport via ABC system (periplasm), EC 3.6.3.21
   ATP [cytosol] + H2O [cytosol] + L-Lysine [periplasm] -> ADP [cytosol] + H+ [cytosol] + L-Lysine [cytosol] + Phosphate [cytosol]
   Genes: WP_091436654.1 and WP_091443127.1

100. L-lysine transport out via proton antiport (cytoplasm to periplasm)
   L-Lysine [cytosol] + H+ [periplasm] -> H+ [cytosol] + L-Lysine [periplasm]
   Genes: WP_091438354.1 or WP_091445961.1

Genes: WP_091434395.1, WP_091445657.1, WP_091437628.1, WP_091438285.1, WP_091438292.1, WP_091440778.1, WP_091447018.1, WP_091440340.1, WP_091443611.1, WP_091445257.1, WP_091445258.1, WP_091443616.1, WP_091442007.1, WP_091436654.1, WP_091443127.1, WP_091445961.1, WP_091444641.1, WP_091435540.1, WP_091436989.1, WP_091436992.1, WP_091436995.1, WP_091438597.1, WP_091437977.1, WP_091438190.1, WP_091438193.1, WP_091446443.1, WP_091443390.1, WP_091443393.1, WP_091443920.1, WP_091442295.1, WP_091442300.1, WP_091447076.1, WP_091445954.1, WP_091433424.1, WP_091438196.1, WP_091436185.1, WP_091443536.1, WP_091435738.1, WP_091436884.1, WP_091445825.1, WP_091446373.1, WP_091441707.1, WP_091446092.1, WP_091437843.1, WP_091437846.1, WP_091437849.1, WP_091437852.1, WP_091440291.1, WP_091440295.1, WP_091446613.1, WP_091437865.1, WP_091446988.1, WP_091436974.1, WP_091442022.1, WP_091434225.1, WP_091435079.1, WP_091435368.1, WP_091442835.1, WP_091438354.1, WP_091444196.1, WP_091446699.1, WP_091443532.1, WP_091433564.1, WP_091437111.1, WP_091434077.1, WP_091442214.1, WP_091445226.1, WP_091436115.1

Subsystem: Transport, Inner Membrane